S-adenosyl-L-methionine biosynthesis in Photobacterium aphoticum

Class: Amino-acid biosynthesis. Proteins placed by automatic annotation (unreviewed entries).

Sub-pathway: S-adenosyl-L-methionine from L-methionine
Step 1 of 1: methionine adenosyltransferase (EC 2.5.1.6). Genes: metK (ABT58_19995, A0A090RL18)
  L-methionine + ATP + H2O = S-adenosyl-L-methionine + phosphate + diphosphate [RHEA:21080]
